Fatty acid biosynthesis in Sideroxydans lithotrophicus ES-1

Class: Lipid metabolism. Proteins placed by automatic annotation (unreviewed entries).

Member: enoyl-[acyl-carrier-protein] reductase (NADH) (EC 1.3.1.9). Genes: Slit_1799 (D5CSU2)
  a 2,3-saturated acyl-[ACP] + NAD(+) = a (2E)-enoyl-[ACP] + NADH + H(+) [RHEA:10240]
Member: beta-ketoacyl-[acyl-carrier-protein] synthase III (EC 2.3.1.180). Genes: fabH (Slit_1528, D5CS28)
  malonyl-[ACP] + acetyl-CoA + H(+) = 3-oxobutanoyl-[ACP] + CO2 + CoA [RHEA:12080]
Member: 3-oxoacyl-[acyl-carrier-protein] reductase (EC 1.1.1.100). Genes: Slit_1530 (D5CS30)
  a (3R)-hydroxyacyl-[ACP] + NADP(+) = a 3-oxoacyl-[ACP] + NADPH + H(+) [RHEA:17397]
Member: beta-ketoacyl-[acyl-carrier-protein] synthase I (EC 2.3.1.41); beta-ketoacyl-[acyl-carrier-protein] synthase II (EC 2.3.1.179). Genes: Slit_0447 (D5CM74), Slit_1532 (D5CS32)
  a fatty acyl-[ACP] + malonyl-[ACP] + H(+) = a 3-oxoacyl-[ACP] + holo-[ACP] + CO2 [RHEA:22836]
  (9Z)-hexadecenoyl-[ACP] + malonyl-[ACP] + H(+) = 3-oxo-(11Z)-octadecenoyl-[ACP] + holo-[ACP] + CO2 [RHEA:55040]
Other members. Genes: Slit_2854 (D5CPT4), acpP (Slit_1531, D5CS31)
